MapMan bin: Chromatin organisation > DNA methylation > RNA-directed DNA methylation (RdDM) pathway > non-canonical RdDM pathway > siRNA-binding factor (AGO2)
Species: Lolium perenne
Database: MapMan bin assignment (PLAZA 5.0)
Identifier: 12.5.1.15.2
Parent bin: Chromatin organisation > DNA methylation > RNA-directed DNA methylation (RdDM) pathway > non-canonical RdDM pathway

Genes assigned to this bin (1):
- V3.Lp_chr2_0G21096
